A KEGG organism pathway
Organism: Thermus parvatiensis (Prokaryotes > Bacteria > Deinococcota > Thermus)
Projected from a reference pathway through KEGG orthologs, so not all of it need apply to this organism.

[Reaction sequence 1 (genes listed for only part of it)]
1. L-Aspartate => 4-Phospho-L-aspartate. ATP + L-Aspartate <=> ADP + 4-Phospho-L-aspartate (R00480, EC 2.7.2.4). Catalysed by aspartate kinase: AV541_08020.
2. 4-Phospho-L-aspartate => L-Aspartate 4-semialdehyde. L-Aspartate 4-semialdehyde + Orthophosphate + NADP+ <=> 4-Phospho-L-aspartate + NADPH + H+ (R02291, EC 1.2.1.11). Catalysed by aspartate-semialdehyde dehydrogenase: AV541_07965.
3. L-Aspartate 4-semialdehyde <=> L-Homoserine. Reaction R01773 or R01775. No gene is listed for this step.
4. L-Homoserine => O-Phospho-L-homoserine. ATP + L-Homoserine <=> ADP + O-Phospho-L-homoserine (R01771, EC 2.7.1.39). Catalysed by homoserine kinase: AV541_03760.
5. O-Phospho-L-homoserine => L-Threonine. Reaction R01466. No gene is listed for this step.

[Reaction sequence 2 (genes listed for only part of it)]
1. Glycine + Lipoylprotein <=> [Protein]-S8-aminomethyldihydrolipoyllysine + CO2 (R03425, EC 1.4.4.2). Catalysed by glycine cleavage system P protein (glycine dehydrogenase) subunit 1: AV541_08070; glycine cleavage system P protein (glycine dehydrogenase) subunit 2: AV541_08065.
2. [Protein]-S8-aminomethyldihydrolipoyllysine + Tetrahydrofolate => Dihydrolipoylprotein + 5,10-Methylenetetrahydrofolate + Ammonia. Reaction R04125. No gene is listed for this step.
3. Dihydrolipoylprotein => Lipoylprotein. Dihydrolipoylprotein + NAD+ <=> Lipoylprotein + NADH + H+ (R03815, EC 1.8.1.4). Catalysed by dihydrolipoyl dehydrogenase: AV541_00050, AV541_00390.
4. From the substrate of step 2: Glycine + Tetrahydrofolate => Ammonia + 5,10-Methylenetetrahydrofolate. Glycine + Tetrahydrofolate + NAD+ <=> 5,10-Methylenetetrahydrofolate + Ammonia + CO2 + NADH + H+ (R01221, EC 1.4.1.27). Catalysed by glycine cleavage system P protein (glycine dehydrogenase) subunit 1: AV541_08070; glycine cleavage system P protein (glycine dehydrogenase) subunit 2: AV541_08065; dihydrolipoyl dehydrogenase: AV541_00050, AV541_00390; glycine cleavage system H protein: AV541_08075.

[Further reactions]
L-Serine => Pyruvate. L-Serine <=> Pyruvate + Ammonia (R00220, EC 4.3.1.17). Catalysed by L-serine dehydratase: AV541_07005.
O-Phospho-L-serine => L-Serine. O-Phospho-L-serine + H2O <=> L-Serine + Orthophosphate (R00582, EC 3.1.3.3). Catalysed by phosphoserine phosphatase: AV541_00415.
Glycine <=> L-2-Amino-3-oxobutanoic acid. Acetyl-CoA + Glycine <=> CoA + L-2-Amino-3-oxobutanoic acid (R00371, EC 2.3.1.29). Catalysed by glycine C-acetyltransferase: AV541_02850.
L-Threonine => L-2-Amino-3-oxobutanoic acid. L-Threonine + NAD+ <=> L-2-Amino-3-oxobutanoic acid + NADH + H+ (R01465, EC 1.1.1.103). Catalysed by threonine 3-dehydrogenase: tdh (AV541_07845).
L-Serine => L-Tryptophan. L-Serine + Indoleglycerol phosphate <=> L-Tryptophan + D-Glyceraldehyde 3-phosphate + H2O (R02722, EC 4.2.1.20). Catalysed by tryptophan synthase alpha chain: AV541_05290; tryptophan synthase beta chain: AV541_05285.
2-Phospho-D-glycerate <=> 3-Phospho-D-glycerate (R01518, EC 5.4.2.11, 5.4.2.12). Catalysed by 2,3-bisphosphoglycerate-dependent phosphoglycerate mutase: AV541_00825, AV541_10565; 2,3-bisphosphoglycerate-independent phosphoglycerate mutase: AV541_09505.

This pathway is Glycine, serine and threonine metabolism - Thermus parvatiensis.
KEGG pathway tpar00260
Class: Metabolism > Amino acid metabolism
